# Vesicle trafficking > retrograde trafficking > vesicle tethering > DSL1 tethering complex > component MIP2

Organism: Chenopodium quinoa
Source: MapMan bin assignment (MapMan store resource 546)

Genes assigned to this bin (2):
- aur62010404-ra
- aur62016813-ra

Identifier: 22.2.3.2.3
Parent bin: Vesicle trafficking > retrograde trafficking > vesicle tethering > DSL1 tethering complex
